N-acetylneuraminate degradation in Myotis myotis

Class: Amino-sugar metabolism. Proteins placed by automatic annotation (unreviewed entries).

Sub-pathway: D-fructose 6-phosphate from N-acetylneuraminate
Step 4 of 5: N-acetylglucosamine-6-phosphate deacetylase (EC 3.5.1.25). Genes: mMyoMyo1_000629 (A0A7J7XX24)
  N-acetyl-D-glucosamine 6-phosphate + H2O = D-glucosamine 6-phosphate + acetate [RHEA:22936]

Not placed at a step:
Member: N-acylglucosamine 2-epimerase (EC 5.1.3.8). Genes: mMyoMyo1_016458 (A0A7J7YF36)
  an N-acyl-D-glucosamine = an N-acyl-D-mannosamine [RHEA:19033]
